# RNA biosynthesis > transcriptional regulation > NIN-like  transcription factor superfamily > transcription factor (RKD)

Organism: Oropetium thomaeum
Source: MapMan bin assignment (PLAZA 5.0)

Genes assigned to this bin (7):
Ot_Chr3_g23884, Ot_Chr6_g28312, Ot_Un106_gn39981, Ot_Chr1_g04190, Ot_Chr2_g10668, Ot_Chr2_g10667, Ot_Chr2_g15897

Identifier: 15.5.6.1
Parent bin: RNA biosynthesis > transcriptional regulation > NIN-like  transcription factor superfamily
